scopoletin biosynthesis

Organism: Rosa multiflora
Source: RmultifloraCyc enzyme list, placed on PMN pathways by enzyme name (computationally predicted pathway/genome database)

Identifier: PWY-6792
Pathway class: Coumarins Biosynthesis
Linked pathways: (E)-caffeoyl-CoA -> phenylpropanoid biosynthesis
Evidence in the reference record: experimental
References: PMID 18547395

Summary (from the reference record of this pathway):
Scopoletin (7-hydroxy-6-methoxy coumarin) is a hydroxycoumarin. It is found in a number of plant species including Arabidopsis, cassava, sweet potato, sunflower, cotton and tobacco [PMID 19004461, 18547395]. Scopoletin is thought to be involved in plant defense responses. In tobacco, accumulation of scopoletin was shown to strongly correlate with tobacco mosaic virus-induced localized acquired resistance [PMID 12060240]. Scopoletin was indicated to have many pharmacological effects as well, such as antidepressant [PMID 20599906], anti-arthritic [PMID 21078410], anti-gastro-esophageal inflammatory [PMID 21163341], potential in ameliorate insulin resistance [PMID 20886413], and potential in treatment of hypertriglyceridemia [PMID 17786283]. In addition, it was also shown to have antitermite activity [PMID 20563628]. The biosynthesis pathway leading to scopoletin in plants is still largely unclear. Genetic and biochemical evidence in Arabidopsis supports that, in this plant, scopoletin is derived from feruloyl-CoA, not ferulate [PMID 18547395] as previously thought. A 2-oxoglutarate-dependent dioxygenase is responsible for the ortho-hydroxylation of feruloyl-CoA, an important branch point from lignin biosynthesis. Ortho-hydroxylation of the feruloyl-CoA aromatic ring is followed by trans-cis isomerization of the side chain, and subsequent lactonization to close the ring and yield scopoletin. The mechanism of the E-Z isomerization step in the biosynthesis of coumarins varies between genera or even species, for being either light-dependent photoisomerization or light-independent enzyme catalyzed isomerization [PMID 19004461]. It is not clear what mechanism is involved in the above depicted scopoletin biosynthesis pathway in Arabidopsis.

Reaction steps:
1. S-adenosyl-L-methionine + (E)-caffeoyl-CoA => H+ + feruloyl-CoA + S-adenosyl-L-homocysteine (EC 2.1.1.104; CAFFEOYL-COA-O-METHYLTRANSFERASE-RXN)
   enzyme: caffeoyl-CoA O-methyltransferase, encoded by RMU_SC0017358.1_G000001, RMU_SC0017359.1_G000001, RMU_SC0017518.1_G000002, RMU_SC0017518.1_G000003, RMU_SC0001132.1_G000016, RMU_SC0001132.1_G000022, RMU_SC0001647.1_G000001, RMU_SC0032103.1_G000001, RMU_SC0001793.1_G000037, RMU_SC0003027.1_G000003, RMU_CO8197646.1_G000001, RMU_CO8235837.1_G000001, RMU_SC0010161.1_G000022, RMU_CO8303449.1_G000001, RMU_CO8321945.1_G000001, RMU_SC0011056.1_G000008, RMU_SC0005055.1_G000009
2. feruloyl-CoA + 2-oxoglutarate + dioxygen => 6'-hydroxyferuloyl-CoA + succinate + CO2 (EC 1.14.11; RXN-12349)
   enzyme: 4-feruloyl 2-hydroxylase, encoded by RMU_SC0000215.1_G000033, RMU_SC0007079.1_G000002, RMU_SC0001782.1_G000008, RMU_SC0002909.1_G000002, RMU_SC0003482.1_G000016, RMU_SC0003727.1_G000002, RMU_SC0003727.1_G000007, RMU_SC0003727.1_G000008, RMU_SSC0000050.1_G000029, RMU_SC0005061.1_G000001, RMU_SC0012608.1_G000001, RMU_CO8420971.1_G000001
3. 6'-hydroxyferuloyl-CoA => scopoletin + coenzyme A (RXN-12350; spontaneous)

Genes (29): RMU_SC0017358.1_G000001, RMU_SC0017359.1_G000001, RMU_SC0017518.1_G000002, RMU_SC0017518.1_G000003, RMU_SC0001132.1_G000016, RMU_SC0001132.1_G000022, RMU_SC0001647.1_G000001, RMU_SC0032103.1_G000001, RMU_SC0001793.1_G000037, RMU_SC0003027.1_G000003, RMU_CO8197646.1_G000001, RMU_CO8235837.1_G000001, RMU_SC0010161.1_G000022, RMU_CO8303449.1_G000001, RMU_CO8321945.1_G000001, RMU_SC0011056.1_G000008, RMU_SC0005055.1_G000009, RMU_SC0000215.1_G000033, RMU_SC0007079.1_G000002, RMU_SC0001782.1_G000008, RMU_SC0002909.1_G000002, RMU_SC0003482.1_G000016, RMU_SC0003727.1_G000002, RMU_SC0003727.1_G000007, RMU_SC0003727.1_G000008, RMU_SSC0000050.1_G000029, RMU_SC0005061.1_G000001, RMU_SC0012608.1_G000001, RMU_CO8420971.1_G000001
